Organism: Croceibacterium salegens. Proteins placed by automatic annotation (unreviewed entries).

Sub-pathway: phenylpyruvate from prephenate
Step 1 of 1: prephenate dehydratase (EC 4.2.1.51). Genes: GRI89_09710 (A0A6I4SUX7)
  prephenate + H(+) = 3-phenylpyruvate + CO2 + H2O [RHEA:21648]

Pathway: L-phenylalanine biosynthesis (amino-acid biosynthesis) in Croceibacterium salegens.
